Pantothenate and CoA biosynthesis - Cyprinodon tularosa (White Sands pupfish)
KEGG pathway ctul00770
Organism: Cyprinodon tularosa (White Sands pupfish) (Eukaryotes > Animals > Fishes > other Teleostei)
Derived from the reference map by orthology, which does not show that the pathway is active here.
Class: Metabolism > Metabolism of cofactors and vitamins

Coenzyme A biosynthesis, pantothenate => CoA (module M00120, complete in this genome):
Step 1: Pantothenate => D-4'-Phosphopantothenate. ATP + Pantothenate <=> ADP + D-4'-Phosphopantothenate (R03018, EC 2.7.1.33). Catalysed by type II pantothenate kinase: pank2 (119779697), 119790235.
Step 2: D-4'-Phosphopantothenate => (R)-4'-Phosphopantothenoyl-L-cysteine. ATP + D-4'-Phosphopantothenate + L-Cysteine <=> AMP + Diphosphate + (R)-4'-Phosphopantothenoyl-L-cysteine (R04230, EC 6.3.2.51). Catalysed by phosphopantothenate---cysteine ligase (ATP): ppcs (119772753).
Step 3: (R)-4'-Phosphopantothenoyl-L-cysteine => Pantetheine 4'-phosphate. (R)-4'-Phosphopantothenoyl-L-cysteine <=> Pantetheine 4'-phosphate + CO2 (R03269, EC 4.1.1.36). Catalysed by phosphopantothenoylcysteine decarboxylase: ppcdc (119772353).
Step 4: Pantetheine 4'-phosphate <=> Dephospho-CoA. ATP + Pantetheine 4'-phosphate <=> Diphosphate + Dephospho-CoA (R03035, EC 2.7.7.3). Catalysed by phosphopantetheine adenylyltransferase / dephospho-CoA kinase: coasy (119774919).
Step 5: Dephospho-CoA => CoA. ATP + Dephospho-CoA <=> ADP + CoA (R00130, EC 2.7.1.24). Catalysed by dephospho-CoA kinase: dcakd (119774952); phosphopantetheine adenylyltransferase / dephospho-CoA kinase: coasy.

Pyrimidine degradation, uracil => beta-alanine, thymine => 3-aminoisobutanoate (module M00046, complete in this genome):
Step 1: Uracil <=> 5,6-Dihydrouracil. 5,6-Dihydrouracil + NADP+ <=> Uracil + NADPH + H+ (R00978, EC 1.3.1.2). Catalysed by dihydropyrimidine dehydrogenase (NADP+): dpydb (119774143).
Step 2: 5,6-Dihydrouracil => 3-Ureidopropionate. 5,6-Dihydrouracil + H2O <=> 3-Ureidopropionate (R02269, EC 3.5.2.2). Catalysed by dihydropyrimidinase: dpys (119776611).
Step 3: 3-Ureidopropionate => beta-Alanine. 3-Ureidopropionate + H2O <=> beta-Alanine + CO2 + Ammonia (R00905, EC 3.5.1.6). Catalysed by beta-ureidopropionase: upb1 (119775609).
Step 4: New starting compound: Thymine => (R)-5,6-Dihydrothymine. (R)-5,6-Dihydrothymine + NADP+ <=> Thymine + NADPH + H+ (R01415, EC 1.3.1.2). Catalysed by dihydropyrimidine dehydrogenase (NADP+): dpydb.
Step 5: (R)-5,6-Dihydrothymine => (R)-3-Ureidoisobutyrate. (R)-5,6-Dihydrothymine + H2O <=> (R)-3-Ureidoisobutyrate (R03055, EC 3.5.2.2). Catalysed by dihydropyrimidinase: dpys.
Step 6: (R)-3-Ureidoisobutyrate => (R)-3-Amino-2-methylpropanoate. (R)-3-Ureidoisobutyrate + H2O <=> (R)-3-Amino-2-methylpropanoate + CO2 + Ammonia (R04666, EC 3.5.1.6). Catalysed by beta-ureidopropionase: upb1.

Further reactions:
  L-Valine <=> 3-Methyl-2-oxobutanoic acid. L-Valine + 2-Oxoglutarate <=> 3-Methyl-2-oxobutanoic acid + L-Glutamate (R01214, EC 2.6.1.42). Catalysed by branched-chain amino acid aminotransferase: bcat1 (119784923), bcat2 (119789970).
  L-Aspartate => beta-Alanine. L-Aspartate <=> beta-Alanine + CO2 (R00489, EC 4.1.1.11). Catalysed by sulfinoalanine decarboxylase / aspartate 1-decarboxylase: 119776496, csad (119785036).
  3-Aminopropanal => beta-Alanine. 3-Aminopropanal + NAD+ + H2O <=> beta-Alanine + NADH + H+ (R00904, EC 1.2.1.3). Catalysed by aldehyde dehydrogenase (NAD+): aldh16a1 (119772703), 119792163, aldh3a2b (119792698), 119796157, 119796160.
  Pantetheine 4'-phosphate <=> Dephospho-CoA. Dephospho-CoA + H2O <=> Pantetheine 4'-phosphate + AMP (R03036, EC 3.6.1.9). Catalysed by ectonucleotide pyrophosphatase/phosphodiesterase family member 1/3: 119779896, enpp1 (119787847).
  CoA + Apo-[acyl-carrier protein] => Acyl-carrier protein + Adenosine 3',5'-bisphosphate. CoA + Apo-[acyl-carrier protein] <=> Adenosine 3',5'-bisphosphate + Acyl-carrier protein (R01625, EC 2.7.8.-). Catalysed by 4'-phosphopantetheinyl transferase: aasdhppt (119798303).
  Pantetheine => Pantetheine 4'-phosphate. ATP + Pantetheine <=> ADP + Pantetheine 4'-phosphate (R02971, EC 2.7.1.33). Catalysed by type II pantothenate kinase: pank2, 119790235.
  N-((R)-Pantothenoyl)-L-cysteine => (R)-4'-Phosphopantothenoyl-L-cysteine. ATP + N-((R)-Pantothenoyl)-L-cysteine <=> ADP + (R)-4'-Phosphopantothenoyl-L-cysteine (R04391, EC 2.7.1.33). Catalysed by type II pantothenate kinase: pank2, 119790235.

Modules complete in this genome:
  Pyrimidine degradation, uracil => beta-alanine, thymine => 3-aminoisobutanoate (M00046)
  Coenzyme A biosynthesis, pantothenate => CoA (M00120)
